DNA replication in Papilio xuthus

Class: Genetic information processing. Proteins placed by automatic annotation (unreviewed entries).

Member: ribonucleoside-diphosphate reductase (EC 1.17.4.1). Genes: RR46_13874 (A0A194PHX7)
  a 2'-deoxyribonucleoside 5'-diphosphate + [thioredoxin]-disulfide + H2O = a ribonucleoside 5'-diphosphate + [thioredoxin]-dithiol [RHEA:23252]
